L-threonine biosynthesis in Ornithinimicrobium avium

Class: Amino-acid biosynthesis. Proteins placed by automatic annotation (unreviewed entries).

Sub-pathway: L-threonine from L-aspartate
Step 1 of 5: aspartate kinase (EC 2.7.2.4). Genes: DV701_00105 (A0A345NIE5)
  L-aspartate + ATP = 4-phospho-L-aspartate + ADP [RHEA:23776]
Step 2 of 5: aspartate-semialdehyde dehydrogenase (EC 1.2.1.11). Genes: asd (DV701_00100, A0A345NRW0)
  L-aspartate 4-semialdehyde + phosphate + NADP(+) = 4-phospho-L-aspartate + NADPH + H(+) [RHEA:24284]
Step 3 of 5: homoserine dehydrogenase (EC 1.1.1.3). Genes: DV701_08350 (A0A345NM81)
  L-homoserine + NAD(+) = L-aspartate 4-semialdehyde + NADH + H(+) [RHEA:15757]
  L-homoserine + NADP(+) = L-aspartate 4-semialdehyde + NADPH + H(+) [RHEA:15761]
Step 4 of 5: homoserine kinase (EC 2.7.1.39). Genes: thrB (DV701_07835, A0A345NLZ1)
  L-homoserine + ATP = O-phospho-L-homoserine + ADP + H(+) [RHEA:13985]
Step 5 of 5: threonine synthase (EC 4.2.3.1). Genes: DV701_07840 (A0A345NLZ2)
  O-phospho-L-homoserine + H2O = L-threonine + phosphate [RHEA:10840]
